Organism: Dyella thiooxydans ATSB10, genome GCF_001641285.1 (Gammaproteobacteria); 14 of 16 orthologous groups of one pathway present.

- GltA, Citrate synthase (COG0372; EC 2.3.3.16): ATSB10_RS01020 (WP_063670022.1, 405 aa), ATSB10_RS01030 (WP_063670024.1, 381 aa), ATSB10_RS11680 (WP_063672984.1, 431 aa)
- AcnA, Aconitase A (COG1048; EC 4.2.1.3): ATSB10_RS01070 (WP_063670031.1, 864 aa), ATSB10_RS03110 (WP_063670389.1, 916 aa)
- AcnB, Aconitase B (COG1049; EC 4.2.1.3): ATSB10_RS03115 (WP_063670390.1, 863 aa)
- IcdM, Isocitrate dehydrogenase (COG2838; EC 1.1.1.42): ATSB10_RS15895 (WP_063673708.1, 743 aa)
- LeuB, Isocitrate dehydrogenase (COG0473; EC 1.1.1.42): ATSB10_RS06110 (WP_063671302.1, 337 aa), ATSB10_RS15220 (WP_063673591.1, 365 aa)
- SucA, 2-oxoglutarate dehydrogenase complex, dehydrogenase (E1) component (COG0567; EC 1.2.4.2): ATSB10_RS02915 (WP_063670353.1, 944 aa)
- SucD, Succinyl-CoA synthetase, alpha subunit (COG0074; EC 6.2.1.5): ATSB10_RS10915 (WP_063672760.1, 290 aa)
- SucC, Succinyl-CoA synthetase, beta subunit (COG0045; EC 6.2.1.5): ATSB10_RS10920 (WP_063672762.1, 387 aa)
- SdhA, Succinate dehydrogenase, flavoprotein subunit (COG1053; EC 1.3.5.1): ATSB10_RS03650 (WP_063670568.1, 595 aa)
- SdhB/FrdB, Succinate dehydrogenase, Fe-S protein subunit (COG0479; EC 1.3.5.1): ATSB10_RS03655 (WP_017461215.1, 260 aa)
- TtdA, Fumarate hydratase class I, N-terminal domain (COG1951; EC 4.2.1.2): ATSB10_RS18590 (WP_063674189.1, 505 aa)
- FumA, Fumarate hydratase class I, C-terminal domain (COG1838; EC 4.2.1.2): ATSB10_RS18590 (WP_063674189.1, 505 aa)
- FumC, Fumarase hydratase, class II (COG0114; EC 4.2.1.2): ATSB10_RS03010 (WP_063670369.1, 460 aa)
- Mdh, Malate dehydrogenase (COG0039; EC 1.1.1.37): ATSB10_RS00985 (WP_063670016.1, 328 aa)
Not found in this genome: Icd (COG0538), AllD (COG2055)

Pathway or system: TCA cycle.
